Organism: Eleutherodactylus coqui. Proteins placed by automatic annotation (unreviewed entries).

Member: phosphatidylinositol-4,5-bisphosphate 3-kinase (EC 2.7.1.153). Genes: GDO78_001995 (A0A8J6FX15), GDO78_001741 (A0A8J6KHI4)
  a 1,2-diacyl-sn-glycero-3-phospho-(1D-myo-inositol-4,5-bisphosphate) + ATP = a 1,2-diacyl-sn-glycero-3-phospho-(1D-myo-inositol-3,4,5-trisphosphate) + ADP + H(+) [RHEA:21292]
Member: phosphatidylinositol-4,5-bisphosphate 3-kinase (EC 2.7.1.153); non-specific serine/threonine protein kinase (EC 2.7.11.1); phosphatidylinositol 3-kinase (EC 2.7.1.137); phosphatidylinositol-4-phosphate 3-kinase (EC 2.7.1.154). Genes: GDO78_005763 (A0A8J6KI92)
  a 1,2-diacyl-sn-glycero-3-phospho-(1D-myo-inositol-4,5-bisphosphate) + ATP = a 1,2-diacyl-sn-glycero-3-phospho-(1D-myo-inositol-3,4,5-trisphosphate) + ADP + H(+) [RHEA:21292]
  L-seryl-[protein] + ATP = O-phospho-L-seryl-[protein] + ADP + H(+) [RHEA:17989]
  a 1,2-diacyl-sn-glycero-3-phospho-(1D-myo-inositol) + ATP = a 1,2-diacyl-sn-glycero-3-phospho-(1D-myo-inositol-3-phosphate) + ADP + H(+) [RHEA:12709]
  a 1,2-diacyl-sn-glycero-3-phospho-(1D-myo-inositol 4-phosphate) + ATP = a 1,2-diacyl-sn-glycero-3-phospho-(1D-myo-inositol-3,4-bisphosphate) + ADP + H(+) [RHEA:18373]
Member: phosphatidylinositol-4,5-bisphosphate 3-kinase (EC 2.7.1.153); non-specific serine/threonine protein kinase (EC 2.7.11.1); phosphatidylinositol 3-kinase (EC 2.7.1.137). Genes: GDO78_001741 (A0A8J6FUP1)
  a 1,2-diacyl-sn-glycero-3-phospho-(1D-myo-inositol-4,5-bisphosphate) + ATP = a 1,2-diacyl-sn-glycero-3-phospho-(1D-myo-inositol-3,4,5-trisphosphate) + ADP + H(+) [RHEA:21292]
  L-seryl-[protein] + ATP = O-phospho-L-seryl-[protein] + ADP + H(+) [RHEA:17989]
  a 1,2-diacyl-sn-glycero-3-phospho-(1D-myo-inositol) + ATP = a 1,2-diacyl-sn-glycero-3-phospho-(1D-myo-inositol-3-phosphate) + ADP + H(+) [RHEA:12709]
  1-octadecanoyl-2-(5Z,8Z,11Z,14Z)-eicosatetraenoyl-sn-glycero-3-phospho-1D-myo-inositol 4,5-bisphosphate + ATP = 1-octadecanoyl-2-(5Z,8Z,11Z,14Z-eicosatetraenoyl)-sn-glycero-3-phospho-(1D-myo-inositol 3,4,5-triphosphate) + ADP + H(+) [RHEA:43396]
  1,2-dioctanoyl-sn-glycero-3-phospho-(1D-myo-inositol-4,5-bisphosphate) + ATP = 1,2-dioctanoyl-sn-glycero-3-phospho-(1D-myo-inositol-3,4,5-trisphosphate) + ADP + H(+) [RHEA:55632]
Member: phosphatidylinositol-4,5-bisphosphate 3-kinase (EC 2.7.1.153); phosphatidylinositol 3-kinase (EC 2.7.1.137). Genes: GDO78_011253 (A0A8J6K8E3)
  a 1,2-diacyl-sn-glycero-3-phospho-(1D-myo-inositol-4,5-bisphosphate) + ATP = a 1,2-diacyl-sn-glycero-3-phospho-(1D-myo-inositol-3,4,5-trisphosphate) + ADP + H(+) [RHEA:21292]
  1-octadecanoyl-2-(5Z,8Z,11Z,14Z)-eicosatetraenoyl-sn-glycero-3-phospho-1D-myo-inositol 4,5-bisphosphate + ATP = 1-octadecanoyl-2-(5Z,8Z,11Z,14Z-eicosatetraenoyl)-sn-glycero-3-phospho-(1D-myo-inositol 3,4,5-triphosphate) + ADP + H(+) [RHEA:43396]
  a 1,2-diacyl-sn-glycero-3-phospho-(1D-myo-inositol) + ATP = a 1,2-diacyl-sn-glycero-3-phospho-(1D-myo-inositol-3-phosphate) + ADP + H(+) [RHEA:12709]

Pathway: phosphatidylinositol phosphate biosynthesis (phospholipid metabolism) in Eleutherodactylus coqui.
